Folate transport and metabolism - Schlesneria sphaerica
KEGG pathway sspe04981
Organism: Schlesneria sphaerica (Prokaryotes > Bacteria > Planctomycetota > Schlesneria)
Genes are placed on KEGG's reference pathway by orthology. The organism may not use every step.
Only part of this genome's gene assignments is listed here.
Class: Organismal Systems > Digestive system

Genes:
- metH (ACGY09_01410): 5-methyltetrahydrofolate--homocysteine methyltransferase [K00548; EC 2.1.1.13]
- glyA (ACGY09_20955): glycine hydroxymethyltransferase [K00600; EC 2.1.2.1]
